Organism: Chenopodium quinoa
Source: MapMan bin assignment (PLAZA 5.0)

Genes assigned to this bin (8):
- AUR62000117
- AUR62019297
- AUR62023065
- AUR62030530
- LOC110705674 (protein DETOXIFICATION 43-like)
- LOC110733879 (protein DETOXIFICATION 44, chloroplastic-like)
- LOC110738491 (protein DETOXIFICATION 45, chloroplastic-like)
- LOC110740103 (protein DETOXIFICATION 45, chloroplastic-like)

MapMan bin: Solute transport > carrier-mediated transport > MOP superfamily > MATE family > metal-citrate complex transporter (FRD)
Identifier: 24.2.4.1.3
Parent bin: Solute transport > carrier-mediated transport > MOP superfamily > MATE family
